PCLO: predicted functional interactions
Reactome functional interaction network. Organism: Homo sapiens.

PCLO has a predicted functional interaction (classifier score) with ERC2 (0.94), RIMS2 (0.94).